One subsystem of EMBL GEMs Parachlamydia acanthamoebae UV 7, a genome-scale metabolic model of Parachlamydia acanthamoebae UV 7: 22 reactions and 22 genes.
The model file names no subsystems; reactions are grouped by the subsystem or pathway that their identifiers have in BiGG, VMH, KEGG or MetaCyc, so a group may be only a fragment of its pathway.

1. Alcohol dehydrogenase (ethanol, NADP), EC 1.1.1.1, 1.1.1.184, 1.1.1.2
   Ethanol + Nicotinamide adenine dinucleotide phosphate ⇌ Acetaldehyde + H+ + Nicotinamide adenine dinucleotide phosphate - reduced  (cytosol)
   Genes: WP_013924711.1 or WP_013925170.1

2. Enolase, EC 4.2.1.11
   D-Glycerate 2-phosphate ⇌ H2O + Phosphoenolpyruvate  (cytosol)
   Genes: WP_006341696.1

3. Pyruvate kinase, EC 2.7.1.40
   ADP + H+ + Phosphoenolpyruvate → ATP + Pyruvate  (cytosol)
   Genes: WP_006341634.1

4. Phosphoenolpyruvate synthase, EC 2.7.9.2
   ATP + H2O + Pyruvate → AMP + 2 H+ + Phosphoenolpyruvate + Phosphate  (cytosol)
   Genes: WP_006340978.1

5. Glucose-1-phosphatase, EC 3.1.3.10
   D-Glucose 1-phosphate + H2O → D-Glucose + Phosphate  (periplasm)
   Genes: WP_013924610.1

6. Glucose 6 phosphate isomerase, EC 5.3.1.9
   Beta D glucose 6 phosphate ⇌ D-Fructose 6-phosphate  (cytosol)

7. Phosphofructokinase, EC 2.7.1.11
   ATP + D-Fructose 6-phosphate → ADP + D-Fructose 1,6-bisphosphate + H+  (cytosol)
   Genes: WP_013924907.1

8. Fructose-bisphosphate aldolase, EC 4.1.2.13
   D-Fructose 1,6-bisphosphate ⇌ Dihydroxyacetone phosphate + Glyceraldehyde 3-phosphate  (cytosol)
   Genes: WP_013925652.1

9. Triose-phosphate isomerase, EC 5.3.1.1
   Dihydroxyacetone phosphate ⇌ Glyceraldehyde 3-phosphate  (cytosol)
   Genes: WP_013924655.1 or WP_013925579.1

10. Glyceraldehyde-3-phosphate dehydrogenase, EC 1.2.1.59
   Glyceraldehyde 3-phosphate + Nicotinamide adenine dinucleotide + Phosphate ⇌ 3-Phospho-D-glyceroyl phosphate + H+ + Nicotinamide adenine dinucleotide - reduced  (cytosol)
   Genes: WP_013924470.1

11. Phosphoglycerate kinase, EC 2.7.2.3
   3-Phospho-D-glycerate + ATP ⇌ 3-Phospho-D-glyceroyl phosphate + ADP  (cytosol)
   Genes: WP_013925579.1

12. Phosphofructokinase (ppi-dependent, EC 2.7.1.90
   D-Fructose 6-phosphate + Diphosphate → D-Fructose 1,6-bisphosphate + H+ + Phosphate  (cytosol)
   Genes: WP_013924907.1

13. Glucose-6-phosphate isomerase, EC 5.3.1.9
   D-Glucose 6-phosphate ⇌ D-Fructose 6-phosphate  (cytosol)
   Genes: WP_006339956.1

14. Glycine-cleavage complex, EC 1.8.1.4
   Nicotinamide adenine dinucleotide + Dihydrolipolprotein → H+ + Nicotinamide adenine dinucleotide - reduced + Lipoylprotein  (cytosol)
   Genes: WP_013924826.1 or WP_013925657.1

15. Hexokinase (D-glucose:ATP), EC 2.7.1.2
   ATP + D-Glucose → ADP + D-Glucose 6-phosphate + H+  (cytosol)
   Genes: WP_006340293.1

16. PEPCK re, EC 4.1.1.32
   GTP + Oxaloacetate → CO2 + GDP + Phosphoenolpyruvate  (cytosol)
   Genes: WP_006341607.1

17. Phosphoglycerate mutase, EC 5.4.2.12
   D-Glycerate 2-phosphate ⇌ 3-Phospho-D-glycerate  (cytosol)
   Genes: WP_006341305.1 or WP_006341386.1

18. 1,4-alpha-glucan branching enzyme (glycogen -> bglycogen), EC 2.4.1.18
   Glycogen → Branching glycogen  (cytosol)
   Genes: WP_013925113.1

19. Glycogen phosphorylase, EC 2.4.1.1
   Branching glycogen + Phosphate → D-Glucose 1-phosphate  (cytosol)
   Genes: WP_013924763.1 or WP_013925455.1

20. Glucose-1-phosphate adenylyltransferase, EC 2.7.7.27
   ATP + D-Glucose 1-phosphate + H+ → ADPglucose + Diphosphate  (cytosol)
   Genes: WP_013924610.1

21. Glycogen synthase (ADPGlc), EC 2.4.1.21
   ADPglucose → ADP + Glycogen + H+  (cytosol)
   Genes: WP_006340401.1

22. Glycogen phosphorylase
   Glycogen + Phosphate → D-Glucose 1-phosphate  (cytosol)
   Genes: WP_013924763.1 or WP_013925113.1 or WP_013925455.1

Genes: WP_013924711.1, WP_013925170.1, WP_006341696.1, WP_013925652.1, WP_013924610.1, WP_013924470.1, WP_013924826.1, WP_013925657.1, WP_013925113.1, WP_013924763.1, WP_013925455.1, WP_006340401.1, WP_006340293.1, WP_006341607.1, WP_013924907.1, WP_006339956.1, WP_013925579.1, WP_006341305.1, WP_006341386.1, WP_006340978.1, WP_006341634.1, WP_013924655.1

Subsystem: Glycolysis / Gluconeogenesis